2754695.3 (emmamglass/ProbioticsAndWomensHealth): Biotin metabolism
Organism: Microvirga mediterraneensis
5 reactions and 8 genes.
The model file names no subsystems; reactions are grouped by the subsystem or pathway that their identifiers have in BiGG, VMH, KEGG or MetaCyc, so a group may be only a fragment of its pathway.
Gene identifiers with a prefix, such as hmd:CTT34_03285, appear to be sequence matches in KEGG and can belong to other species.

- S-Adenosyl-L-methionine + Malonyl-CoA <-> Malonyl-CoA methyl ester + S-Adenosyl-homocysteine in the cytosol. S-Adenosyl-L-Methionine:Malonyl-Coa O-Methyltransferase (EC 2.1.1.197), encoded by eal:EAKF1_ch0693c or hmd:CTT34_03285 or tvr:TVD_12860.
- O-[S-(6-methoxycarbonylhexanoyl)pantetheine-4'-phosphoryl]-L-serine(1-) residue + H2O <-> 7-Hydroxy-7-oxoheptanoyl-[acyl-carrier protein] + Methanol in the cytosol. Pimelyl-[Acyl-Carrier Protein] Methyl Ester Hydrolase (EC 3.1.1.85), encoded by gsu:GSU2628 or des:DSOUD_1424.
- BIOT + ATP -> Biotinyl-5-AMP + PPi in the cytosol. Biotin:CoA ligase (AMP-forming) (EC 6.2.1.11, 6.3.4.10, 6.3.4.11), encoded by wci:WS105_0555 or moc:BB934_27095.
- Apo-[carboxylase] + Biotinyl-5-AMP <-> AMP + 2 H+ + Holo-[carboxylase] in the cytosol. Biotinyl-5'-AMP:apo-[carboxylase] ligase (AMP-forming) (EC 6.3.4.10, 6.3.4.11, 6.3.4.15), encoded by wci:WS105_0555 or moc:BB934_27095.
- 7-8-Diaminononanoate + ATP + CO2 -> Dethiobiotin + ADP + Phosphate + 3 H+ in the cytosol. 7,8-Diaminononanoate:carbon-dioxide cyclo-ligase (EC 6.3.3.3), encoded by sgl:SG1466.